CDP-diacylglycerol biosynthesis in Cellulomonas triticagri

Class: Phospholipid metabolism. Proteins placed by automatic annotation (unreviewed entries).

Sub-pathway: CDP-diacylglycerol from sn-glycerol 3-phosphate
Step 3 of 3: phosphatidate cytidylyltransferase (EC 2.7.7.41). Genes: EBM89_07430 (A0A3M2JME4)
  a 1,2-diacyl-sn-glycero-3-phosphate + CTP + H(+) = a CDP-1,2-diacyl-sn-glycerol + diphosphate [RHEA:16229]
